XMP biosynthesis via de novo pathway in Paenactinomyces guangxiensis

Class: Purine metabolism. Proteins placed by automatic annotation (unreviewed entries).

Sub-pathway: XMP from IMP
Step 1 of 1: IMP dehydrogenase (EC 1.1.1.205). Genes: guaB (H1191_07380, A0A7W1WQC1)
  IMP + NAD(+) + H2O = XMP + NADH + H(+) [RHEA:11708]
